MapMan bin: External stimuli response > damage > Pep-elicitor peptide receptor kinase (PEPR)
Species: Brassica napus
Database: MapMan bin assignment (PLAZA 5.0)
Identifier: 26.8.2
Parent bin: External stimuli response > damage

Genes assigned to this bin (5):
- A06p13620
- C06p34330
- C05p16140
- C06p49410
- A07p29980
